# Glutathione metabolism - Mesorhizobium erdmanii
KEGG pathway merd00480
Organism: Mesorhizobium erdmanii (Prokaryotes > Bacteria > Alphaproteobacteria > Mesorhizobium)
Projected from a reference pathway through KEGG orthologs, so not all of it need apply to this organism.
Class: Metabolism > Metabolism of other amino acids

## Glutathione biosynthesis, glutamate => glutathione (module M00118, complete in this genome)
(1) L-Glutamate => gamma-L-Glutamyl-L-cysteine. ATP + L-Glutamate + L-Cysteine <=> ADP + Orthophosphate + gamma-L-Glutamyl-L-cysteine (R00894, EC 6.3.2.2). Catalysed by glutamate---cysteine ligase: EB233_27965.
(2) gamma-L-Glutamyl-L-cysteine => Glutathione. ATP + gamma-L-Glutamyl-L-cysteine + Glycine <=> ADP + Orthophosphate + Glutathione (R00497, EC 6.3.2.3). Catalysed by glutathione synthase: EB233_03730.

## Further reactions
5-Oxoproline => L-Glutamate. ATP + 5-Oxoproline + 2 H2O <=> ADP + Orthophosphate + L-Glutamate (R00251, EC 3.5.2.9). Catalysed by 5-oxoprolinase (ATP-hydrolysing): EB233_15950.
NADPH + Glutathione disulfide => NADP+ + Glutathione. 2 Glutathione + NADP+ <=> Glutathione disulfide + NADPH + H+ (R00115, EC 1.8.1.7). Catalysed by glutathione reductase (NADPH): gor (EB233_19815).
Glutathione => Cys-Gly + L-Glutamate. Glutathione + H2O <=> Cys-Gly + L-Glutamate (R00494, EC 3.4.19.13). Catalysed by gamma-glutamyltranspeptidase / glutathione hydrolase: ggt (EB233_31700), ggt (EB233_03465).
Cys-Gly => Glycine + L-Cysteine. Cys-Gly + H2O <=> L-Cysteine + Glycine (R00899, EC 3.4.11.1, 3.4.11.2). Catalysed by leucyl aminopeptidase: EB233_19520, EB233_23670, EB233_32105; aminopeptidase N: EB233_24255.
Glutathione + L-Amino acid => (5-L-Glutamyl)-L-amino acid + Cys-Gly. Glutathione + L-Amino acid <=> Cys-Gly + (5-L-Glutamyl)-L-amino acid (R01262, EC 2.3.2.2). Catalysed by gamma-glutamyltranspeptidase / glutathione hydrolase: ggt.
RX + Glutathione => R-S-Glutathione. RX + Glutathione <=> Halide + R-S-Glutathione (R03522, EC 2.5.1.18). Catalysed by glutathione S-transferase: EB233_21480, EB233_23100, EB233_23565, EB233_28545, EB233_02870, EB233_03870, EB233_03965, EB233_07015, EB233_07190, EB233_12175, EB233_14095, EB233_14575, EB233_16655.
R-S-Glutathione => R-S-Cysteinylglycine + L-Glutamate. R-S-Glutathione + H2O <=> R-S-Cysteinylglycine + L-Glutamate (R03916, EC 2.3.2.2). Catalysed by gamma-glutamyltranspeptidase / glutathione hydrolase: ggt.
R-S-Cysteinylglycine => S-Substituted L-cysteine + Glycine. R-S-Cysteinylglycine + H2O <=> S-Substituted L-cysteine + Glycine (R04951, EC 3.4.11.1, 3.4.11.2). Catalysed by leucyl aminopeptidase: EB233_19520, EB233_23670, EB233_32105; aminopeptidase N: EB233_24255.
Glutathione <=> Cys-Gly + 5-Oxoproline (R11861, EC 4.3.2.7). Catalysed by glutathione-specific gamma-glutamylcyclotransferase: EB233_07925, EB233_13255, EB233_15675.
Glutathione => Glutathione disulfide. 2 Glutathione + ROOH <=> Glutathione disulfide + H2O + ROH (R12578, EC 1.11.1.27). Catalysed by glutaredoxin/glutathione-dependent peroxiredoxin: EB233_25005.
NADP+ => NADPH. Isocitrate + NADP+ <=> 2-Oxoglutarate + CO2 + NADPH + H+ (R00267, EC 1.1.1.42). Catalysed by isocitrate dehydrogenase: EB233_21475.
NADP+ => NADPH. 6-Phospho-D-gluconate + NADP+ <=> D-Ribulose 5-phosphate + CO2 + NADPH + H+ (R01528, EC 1.1.1.44). Catalysed by 6-phosphogluconate dehydrogenase: gnd (EB233_05520), gndA (EB233_09130).
NADP+ => NADPH. beta-D-Glucose 6-phosphate + NADP+ <=> D-Glucono-1,5-lactone 6-phosphate + NADPH + H+ (R02736, EC 1.1.1.363, 1.1.1.49). Catalysed by glucose-6-phosphate 1-dehydrogenase: zwf (EB233_28675), zwf (EB233_05515).
L-Ornithine => Putrescine. L-Ornithine <=> Putrescine + CO2 (R00670, EC 4.1.1.17). Catalysed by ornithine decarboxylase: EB233_10375, EB233_15920.

## Modules complete in this genome
Glutathione biosynthesis, glutamate => glutathione (M00118)
